Organism: Rhamnella rubrinervis. Proteins placed by automatic annotation (unreviewed entries).

Sub-pathway: betaine aldehyde from choline (monooxygenase route)
Step 1 of 1: choline monooxygenase (EC 1.14.15.7). Genes: FNV43_RR03118 (A0A8K0HJ56)
  choline + 2 reduced [2Fe-2S]-[ferredoxin] + O2 + 2 H(+) = betaine aldehyde hydrate + 2 oxidized [2Fe-2S]-[ferredoxin] + H2O [RHEA:17769]

Pathway: betaine biosynthesis via choline pathway (amine and polyamine biosynthesis) in Rhamnella rubrinervis.
